A KEGG organism pathway
Organism: Novosphingobium sp. PP1Y (Prokaryotes > Bacteria > Alphaproteobacteria > Novosphingobium)
Projected from a reference pathway through KEGG orthologs, so not all of it need apply to this organism.

## Reaction sequence 1
(1) 5-Phospho-alpha-D-ribose 1-diphosphate + L-Glutamine => 5-Phosphoribosylamine. 5-Phosphoribosylamine + Diphosphate + L-Glutamate <=> L-Glutamine + 5-Phospho-alpha-D-ribose 1-diphosphate + H2O (R01072, EC 2.4.2.14). Catalysed by amidophosphoribosyltransferase: PP1Y_AT30498.
(2) 5-Phosphoribosylamine => 5'-Phosphoribosylglycinamide. ATP + 5-Phosphoribosylamine + Glycine <=> ADP + Orthophosphate + 5'-Phosphoribosylglycinamide (R04144, EC 6.3.4.13). Catalysed by phosphoribosylamine---glycine ligase: PP1Y_AT36978.
(3) 5'-Phosphoribosylglycinamide => 5'-Phosphoribosyl-N-formylglycinamide. 10-Formyltetrahydrofolate + 5'-Phosphoribosylglycinamide <=> Tetrahydrofolate + 5'-Phosphoribosyl-N-formylglycinamide (R04325, EC 2.1.2.2). Catalysed by phosphoribosylglycinamide formyltransferase 1: PP1Y_AT20489.
(4) 5'-Phosphoribosyl-N-formylglycinamide => 2-(Formamido)-N1-(5'-phosphoribosyl)acetamidine. ATP + 5'-Phosphoribosyl-N-formylglycinamide + L-Glutamine + H2O <=> ADP + Orthophosphate + 2-(Formamido)-N1-(5'-phosphoribosyl)acetamidine + L-Glutamate (R04463, EC 6.3.5.3). Catalysed by phosphoribosylformylglycinamidine synthase subunit PurS: PP1Y_AT20556; phosphoribosylformylglycinamidine synthase subunit PurQ / glutaminase: PP1Y_AT20553; phosphoribosylformylglycinamidine synthase subunit PurL: PP1Y_AT24715.
(5) 2-(Formamido)-N1-(5'-phosphoribosyl)acetamidine => Aminoimidazole ribotide. ATP + 2-(Formamido)-N1-(5'-phosphoribosyl)acetamidine <=> ADP + Orthophosphate + Aminoimidazole ribotide (R04208, EC 6.3.3.1). Catalysed by phosphoribosylformylglycinamidine cyclo-ligase: PP1Y_AT20499.
(6) Aminoimidazole ribotide => 5-Carboxyamino-1-(5-phospho-D-ribosyl)imidazole. ATP + Aminoimidazole ribotide + HCO3- <=> ADP + Orthophosphate + 5-Carboxyamino-1-(5-phospho-D-ribosyl)imidazole (R07404, EC 6.3.4.18). Catalysed by 5-(carboxyamino)imidazole ribonucleotide synthase: PP1Y_AT698.
(7) 5-Carboxyamino-1-(5-phospho-D-ribosyl)imidazole <=> 1-(5-Phospho-D-ribosyl)-5-amino-4-imidazolecarboxylate (R07405, EC 5.4.99.18). Catalysed by 5-(carboxyamino)imidazole ribonucleotide mutase: PP1Y_AT707.
(8) 1-(5-Phospho-D-ribosyl)-5-amino-4-imidazolecarboxylate <=> 1-(5'-Phosphoribosyl)-5-amino-4-(N-succinocarboxamide)-imidazole. ATP + 1-(5-Phospho-D-ribosyl)-5-amino-4-imidazolecarboxylate + L-Aspartate <=> ADP + Orthophosphate + 1-(5'-Phosphoribosyl)-5-amino-4-(N-succinocarboxamide)-imidazole (R04591, EC 6.3.2.6). Catalysed by phosphoribosylaminoimidazole-succinocarboxamide synthase: PP1Y_AT20659.
(9) 1-(5'-Phosphoribosyl)-5-amino-4-(N-succinocarboxamide)-imidazole <=> 1-(5'-Phosphoribosyl)-5-amino-4-imidazolecarboxamide. 1-(5'-Phosphoribosyl)-5-amino-4-(N-succinocarboxamide)-imidazole <=> Fumarate + 1-(5'-Phosphoribosyl)-5-amino-4-imidazolecarboxamide (R04559, EC 4.3.2.2). Catalysed by adenylosuccinate lyase: PP1Y_AT30191.
(10) 1-(5'-Phosphoribosyl)-5-amino-4-imidazolecarboxamide => 1-(5'-Phosphoribosyl)-5-formamido-4-imidazolecarboxamide. 10-Formyltetrahydrofolate + 1-(5'-Phosphoribosyl)-5-amino-4-imidazolecarboxamide <=> Tetrahydrofolate + 1-(5'-Phosphoribosyl)-5-formamido-4-imidazolecarboxamide (R04560, EC 2.1.2.3). Catalysed by phosphoribosylaminoimidazolecarboxamide formyltransferase / IMP cyclohydrolase: PP1Y_AT2148.
(11) 1-(5'-Phosphoribosyl)-5-formamido-4-imidazolecarboxamide <=> IMP. IMP + H2O <=> 1-(5'-Phosphoribosyl)-5-formamido-4-imidazolecarboxamide (R01127, EC 3.5.4.10). Catalysed by phosphoribosylaminoimidazolecarboxamide formyltransferase / IMP cyclohydrolase: PP1Y_AT2148.

## Reaction sequence 2 (genes listed for only part of it)
(1) AMP => IMP. Reaction R00181. No gene is listed for this step.
(2) IMP => Inosine. IMP + H2O <=> Inosine + Orthophosphate (R01126, EC 3.1.3.5). Catalysed by 5'-nucleotidase: PP1Y_AT34930; 5'/3'-nucleotidase: PP1Y_AT18449, PP1Y_Mpl3617.
(3) From the substrate of step 1: AMP => Adenosine. AMP + H2O <=> Adenosine + Orthophosphate (R00183, EC 3.1.3.5). Catalysed by 5'-nucleotidase: PP1Y_AT34930; 5'/3'-nucleotidase: PP1Y_AT18449, PP1Y_Mpl3617.
(4) Adenosine => Inosine. Adenosine + H2O <=> Inosine + Ammonia (R01560, EC 3.5.4.4). Catalysed by purine-nucleoside/S-methyl-5'-thioadenosine phosphorylase / adenosine deaminase: PP1Y_AT1274.
(5) Inosine <=> Hypoxanthine. Inosine + Orthophosphate <=> Hypoxanthine + alpha-D-Ribose 1-phosphate (R01863, EC 2.4.2.1). Catalysed by purine-nucleoside/S-methyl-5'-thioadenosine phosphorylase / adenosine deaminase: PP1Y_AT1274.
(6) Hypoxanthine => Xanthine. Hypoxanthine + NAD+ + H2O <=> Xanthine + NADH + H+ (R01768, EC 1.17.1.4). Catalysed by xanthine dehydrogenase YagR molybdenum-binding subunit: PP1Y_AT13137; xanthine dehydrogenase YagS FAD-binding subunit: PP1Y_AT13163; xanthine dehydrogenase YagT iron-sulfur-binding subunit: PP1Y_AT13174.
(7) Xanthine => Urate. Xanthine + NAD+ + H2O <=> Urate + NADH + H+ (R02103, EC 1.17.1.4). Catalysed by xanthine dehydrogenase YagR molybdenum-binding subunit: PP1Y_AT13137; xanthine dehydrogenase YagS FAD-binding subunit: PP1Y_AT13163; xanthine dehydrogenase YagT iron-sulfur-binding subunit: PP1Y_AT13174.

## Reaction sequence 3
(1) IMP => Xanthosine 5'-phosphate. IMP + NAD+ + H2O <=> Xanthosine 5'-phosphate + NADH + H+ (R01130, EC 1.1.1.205). Catalysed by IMP dehydrogenase: PP1Y_AT30600.
(2) Xanthosine 5'-phosphate => GMP. ATP + Xanthosine 5'-phosphate + Ammonia <=> AMP + Diphosphate + GMP (R01230, EC 6.3.5.2). Catalysed by GMP synthase (glutamine-hydrolysing): PP1Y_AT34828. Alternatively: ATP + Xanthosine 5'-phosphate + L-Glutamine + H2O <=> AMP + Diphosphate + GMP + L-Glutamate (R01231, EC 6.3.5.2). Catalysed by GMP synthase (glutamine-hydrolysing): PP1Y_AT34828.
(3) GMP <=> GDP. ATP + GMP <=> ADP + GDP (R00332, EC 2.7.4.8). Catalysed by guanylate kinase: PP1Y_AT8497.
(4) GDP <=> GTP. ATP + GDP <=> ADP + GTP (R00330, EC 2.7.4.6). Catalysed by nucleoside-diphosphate kinase: PP1Y_AT20481.

## Reaction sequence 4
(1) IMP => N6-(1,2-Dicarboxyethyl)-AMP. GTP + IMP + L-Aspartate <=> GDP + Orthophosphate + N6-(1,2-Dicarboxyethyl)-AMP (R01135, EC 6.3.4.4). Catalysed by adenylosuccinate synthase: PP1Y_AT19525.
(2) N6-(1,2-Dicarboxyethyl)-AMP => AMP. N6-(1,2-Dicarboxyethyl)-AMP <=> Fumarate + AMP (R01083, EC 4.3.2.2). Catalysed by adenylosuccinate lyase: PP1Y_AT30191.
(3) AMP <=> ADP. ATP + AMP <=> 2 ADP (R00127, EC 2.7.4.3). Catalysed by adenylate kinase: PP1Y_AT16773, PP1Y_AT17117.
(4) ADP <=> ATP. ATP + NDP <=> ADP + Nucleoside triphosphate (R00331, EC 2.7.4.6). Catalysed by nucleoside-diphosphate kinase: PP1Y_AT20481.

## Reaction sequence 5
(1) ADP => dADP. dADP + Thioredoxin disulfide + H2O <=> Thioredoxin + ADP (R02017, EC 1.17.4.1). Catalysed by ribonucleoside-diphosphate reductase alpha chain: PP1Y_AT2312; ribonucleoside-diphosphate reductase beta chain: PP1Y_AT2356.
(2) dADP <=> dATP. ATP + dADP <=> ADP + dATP (R01137, EC 2.7.4.6). Catalysed by nucleoside-diphosphate kinase: PP1Y_AT20481.
(3) New starting compound: GDP => dGDP. dGDP + Thioredoxin disulfide + H2O <=> GDP + Thioredoxin (R02019, EC 1.17.4.1). Catalysed by ribonucleoside-diphosphate reductase alpha chain: PP1Y_AT2312; ribonucleoside-diphosphate reductase beta chain: PP1Y_AT2356.
(4) dGDP <=> dGTP. ATP + dGDP <=> ADP + dGTP (R01857, EC 2.7.4.6). Catalysed by nucleoside-diphosphate kinase: PP1Y_AT20481.
(5) New starting compound: CDP => dCDP. dCDP + Thioredoxin disulfide + H2O <=> Thioredoxin + CDP (R02024, EC 1.17.4.1). Catalysed by ribonucleoside-diphosphate reductase alpha chain: PP1Y_AT2312; ribonucleoside-diphosphate reductase beta chain: PP1Y_AT2356.
(6) dCDP => dCTP. ATP + dCDP <=> ADP + dCTP (R02326, EC 2.7.4.6). Catalysed by nucleoside-diphosphate kinase: PP1Y_AT20481.
(7) New starting compound: UDP => dUDP. dUDP + Thioredoxin disulfide + H2O <=> Thioredoxin + UDP (R02018, EC 1.17.4.1). Catalysed by ribonucleoside-diphosphate reductase alpha chain: PP1Y_AT2312; ribonucleoside-diphosphate reductase beta chain: PP1Y_AT2356.
(8) dUDP => dUTP. ATP + dUDP <=> ADP + dUTP (R02331, EC 2.7.4.6). Catalysed by nucleoside-diphosphate kinase: PP1Y_AT20481.

## Reaction sequence 6 (genes listed for only part of it)
(1) Xanthine => Urate. Reaction R02103 (PP1Y_AT13137, PP1Y_AT13163, PP1Y_AT13174), as in step 7 of reaction sequence 2.
(2) Urate => 5-Hydroxyisourate. Urate + NADH + H+ + Oxygen <=> 5-Hydroxyisourate + NAD+ + H2O (R09514, EC 1.14.13.113). Catalysed by FAD-dependent urate hydroxylase: PP1Y_Mpl6510.
(3) 5-Hydroxyisourate => 5-Hydroxy-2-oxo-4-ureido-2,5-dihydro-1H-imidazole-5-carboxylate. 5-Hydroxyisourate + H2O <=> 5-Hydroxy-2-oxo-4-ureido-2,5-dihydro-1H-imidazole-5-carboxylate (R06601, EC 3.5.2.17). Catalysed by 5-hydroxyisourate hydrolase: PP1Y_Mpl6524.
(4) 5-Hydroxy-2-oxo-4-ureido-2,5-dihydro-1H-imidazole-5-carboxylate => (S)-Allantoin. 5-Hydroxy-2-oxo-4-ureido-2,5-dihydro-1H-imidazole-5-carboxylate <=> (S)-Allantoin + CO2 (R06604, EC 4.1.1.97). Catalysed by 2-oxo-4-hydroxy-4-carboxy-5-ureidoimidazoline decarboxylase: PP1Y_Mpl6508.
(5) (S)-Allantoin <=> Allantoate. (S)-Allantoin + H2O <=> Allantoate (R02425, EC 3.5.2.5). Catalysed by allantoinase: PP1Y_Mpl6488.
(6) Allantoate <=> Urea. Reaction R02422. No gene is listed for this step.

## Reaction sequence 7 (genes listed for only part of it)
(1) GMP => Guanosine. GMP + H2O <=> Guanosine + Orthophosphate (R01227, EC 3.1.3.5). Catalysed by 5'-nucleotidase: PP1Y_AT34930; 5'/3'-nucleotidase: PP1Y_AT18449, PP1Y_Mpl3617.
(2) Guanosine <=> Guanine. Guanosine + Orthophosphate <=> Guanine + alpha-D-Ribose 1-phosphate (R02147, EC 2.4.2.1). Catalysed by purine-nucleoside/S-methyl-5'-thioadenosine phosphorylase / adenosine deaminase: PP1Y_AT1274.
(3) Guanine => Xanthine. Reaction R01676. No gene is listed for this step.
(4) Xanthine => Urate. Reaction R02103 (PP1Y_AT13137, PP1Y_AT13163, PP1Y_AT13174), as in step 7 of reaction sequence 2.

## Further reactions
D-Ribose 5-phosphate => 5-Phospho-alpha-D-ribose 1-diphosphate. ATP + D-Ribose 5-phosphate <=> AMP + 5-Phospho-alpha-D-ribose 1-diphosphate (R01049, EC 2.7.6.1). Catalysed by ribose-phosphate pyrophosphokinase: PP1Y_AT24010, PP1Y_AT35861, PP1Y_Mpl6065.
1-(5'-Phosphoribosyl)-5-amino-4-imidazolecarboxamide <=> 5-Amino-4-imidazolecarboxyamide. 1-(5'-Phosphoribosyl)-5-amino-4-imidazolecarboxamide + Diphosphate <=> 5-Amino-4-imidazolecarboxyamide + 5-Phospho-alpha-D-ribose 1-diphosphate (R04378, EC 2.4.2.7). Catalysed by adenine phosphoribosyltransferase: PP1Y_AT1308.
AMP => Adenine. AMP + H2O <=> Adenine + D-Ribose 5-phosphate (R00182, EC 3.2.2.4). Catalysed by AMP nucleosidase: PP1Y_AT21154.
dAMP <=> dADP. ATP + dAMP <=> ADP + dADP (R01547, EC 2.7.4.3). Catalysed by adenylate kinase: PP1Y_AT16773, PP1Y_AT17117.
dAMP <=> Deoxyadenosine. dAMP + H2O <=> Deoxyadenosine + Orthophosphate (R02088, EC 3.1.3.5). Catalysed by 5'-nucleotidase: PP1Y_AT34930; 5'/3'-nucleotidase: PP1Y_AT18449, PP1Y_Mpl3617.
AMP <=> Adenine. AMP + Diphosphate <=> Adenine + 5-Phospho-alpha-D-ribose 1-diphosphate (R00190, EC 2.4.2.7). Catalysed by adenine phosphoribosyltransferase: PP1Y_AT1308.
Adenosine <=> Adenine. Adenosine + Orthophosphate <=> Adenine + alpha-D-Ribose 1-phosphate (R01561, EC 2.4.2.1). Catalysed by purine-nucleoside/S-methyl-5'-thioadenosine phosphorylase / adenosine deaminase: PP1Y_AT1274.
Xanthosine 5'-phosphate => Xanthosine. Xanthosine 5'-phosphate + H2O <=> Xanthosine + Orthophosphate (R02719, EC 3.1.3.5). Catalysed by 5'-nucleotidase: PP1Y_AT34930; 5'/3'-nucleotidase: PP1Y_AT18449, PP1Y_Mpl3617.
Allantoate => (S)-Ureidoglycine. Allantoate + H2O <=> (S)-Ureidoglycine + Ammonia + CO2 (R02423, EC 3.5.3.9). Catalysed by allantoate deiminase: PP1Y_Mpl6605.
Urea => HCO3- + Ammonia. Urea + 2 H2O <=> HCO3- + 2 Ammonia (R13420, EC 3.5.1.5). Catalysed by urease subunit alpha: PP1Y_Mpl10631; urease subunit beta: PP1Y_Mpl10627; urease subunit gamma: PP1Y_Mpl10623.
Oxamate => Oxalate + Ammonia. Oxamate + H2O <=> Oxalate + Ammonia (R11617, EC 3.5.1.126). Catalysed by oxamate amidohydrolase: PP1Y_Mpl11391, PP1Y_Mpl6461.
(S)-Ureidoglycine => Glycine + Oxalureate. (S)-Ureidoglycine + Glyoxylate <=> Glycine + Oxalureate (R10908, EC 2.6.1.112). Catalysed by (S)-ureidoglycine---glyoxylate transaminase: PP1Y_Mpl6483.
ATP => AMP. ATP + H2O <=> AMP + Diphosphate (R00087, EC 3.6.1.9). Catalysed by nucleoside triphosphate diphosphatase: PP1Y_AT26046.
ATP => 3',5'-Cyclic AMP. ATP <=> 3',5'-Cyclic AMP + Diphosphate (R00089, EC 4.6.1.1). Catalysed by adenylate cyclase: PP1Y_AT6544.
3',5'-Cyclic AMP => AMP. 3',5'-Cyclic AMP + H2O <=> AMP (R00191, EC 3.1.4.53). Catalysed by 3',5'-cyclic-AMP phosphodiesterase: PP1Y_AT6388.
dGTP => dGMP. dGTP + H2O <=> dGMP + Diphosphate (R01855, EC 3.6.1.-). Catalysed by XTP/dITP diphosphohydrolase: PP1Y_AT25532.
dGMP <=> Deoxyguanosine. dGMP + H2O <=> Deoxyguanosine + Orthophosphate (R01968, EC 3.1.3.5). Catalysed by 5'-nucleotidase: PP1Y_AT34930; 5'/3'-nucleotidase: PP1Y_AT18449, PP1Y_Mpl3617.
dGMP <=> dGDP. ATP + dGMP <=> ADP + dGDP (R02090, EC 2.7.4.8). Catalysed by guanylate kinase: PP1Y_AT8497.
N6-Succino-2-amino-2'-deoxyadenylate => dZMP. N6-Succino-2-amino-2'-deoxyadenylate <=> dZMP + Fumarate (R12851, EC 4.3.2.2). Catalysed by adenylosuccinate lyase: PP1Y_AT30191.
dZMP => dZDP. dZMP + ATP <=> dZDP + ADP (R12852, EC 2.7.4.8). Catalysed by guanylate kinase: PP1Y_AT8497.
dZDP => dZTP. dZDP + ATP <=> dZTP + ADP (R12853, EC 2.7.4.6). Catalysed by nucleoside-diphosphate kinase: PP1Y_AT20481.
dGTP => Deoxyguanosine. dGTP + H2O <=> Deoxyguanosine + Triphosphate (R01856, EC 3.1.5.1). Catalysed by dGTPase: PP1Y_AT27989.
GTP => GMP. GTP + H2O <=> GMP + Diphosphate (R00426, EC 3.6.1.9). Catalysed by nucleoside triphosphate diphosphatase: PP1Y_AT26046.
GTP => Guanosine 3'-diphosphate 5'-triphosphate. ATP + GTP <=> AMP + Guanosine 3'-diphosphate 5'-triphosphate (R00429, EC 2.7.6.5). Catalysed by GTP diphosphokinase / guanosine-3',5'-bis(diphosphate) 3'-diphosphatase: PP1Y_AT8688.
Guanosine 3'-diphosphate 5'-triphosphate <=> Guanosine 3',5'-bis(diphosphate). Guanosine 3'-diphosphate 5'-triphosphate + H2O <=> Guanosine 3',5'-bis(diphosphate) + Orthophosphate (R03409, EC 3.6.1.11, 3.6.1.40). Catalysed by exopolyphosphatase / guanosine-5'-triphosphate,3'-diphosphate pyrophosphatase: PP1Y_AT3799, PP1Y_AT7189.
Guanosine 3',5'-bis(diphosphate) <=> GDP. Guanosine 3',5'-bis(diphosphate) + H2O <=> GDP + Diphosphate (R00336, EC 3.1.7.2). Catalysed by GTP diphosphokinase / guanosine-3',5'-bis(diphosphate) 3'-diphosphatase: PP1Y_AT8688.
GTP => 3',5'-Cyclic GMP. GTP <=> 3',5'-Cyclic GMP + Diphosphate (R00434, EC 4.6.1.1). Catalysed by adenylate cyclase: PP1Y_AT6544.
IDP <=> ITP. ATP + IDP <=> ADP + ITP (R00722, EC 2.7.4.6). Catalysed by nucleoside-diphosphate kinase: PP1Y_AT20481.
ITP => IMP. ITP + H2O <=> IMP + Diphosphate (R00720, EC 3.6.1.66). Catalysed by XTP/dITP diphosphohydrolase: PP1Y_AT25532; nucleoside triphosphate diphosphatase: PP1Y_AT26046.
ADP-ribose => D-Ribose 5-phosphate. ADP-ribose + H2O <=> AMP + D-Ribose 5-phosphate (R01054, EC 3.6.1.13, 3.6.1.-). Catalysed by ADP-ribose diphosphatase: PP1Y_AT20347.
alpha-D-Ribose 1-phosphate <=> D-Ribose 5-phosphate (R01057, EC 5.4.2.2). Catalysed by phosphoglucomutase: PP1Y_AT23706, PP1Y_AT30169.
XTP => Xanthosine 5'-phosphate. XTP + H2O <=> Xanthosine 5'-phosphate + Diphosphate (R02720, EC 3.6.1.66). Catalysed by XTP/dITP diphosphohydrolase: PP1Y_AT25532.
dIDP <=> dITP. ATP + dIDP <=> ADP + dITP (R03530, EC 2.7.4.6). Catalysed by nucleoside-diphosphate kinase: PP1Y_AT20481.
dITP => 2'-Deoxyinosine 5'-phosphate. dITP + H2O <=> 2'-Deoxyinosine 5'-phosphate + Diphosphate (R03531, EC 3.6.1.66). Catalysed by XTP/dITP diphosphohydrolase: PP1Y_AT25532.
3'-AMP => Adenosine. 3'-AMP + H2O <=> Adenosine + Orthophosphate (R01562, EC 3.1.3.6). Catalysed by 5'/3'-nucleotidase: PP1Y_AT18449, PP1Y_Mpl3617.
Guanosine 3'-phosphate => Guanosine. Guanosine 3'-phosphate + H2O <=> Guanosine + Orthophosphate (R02148, EC 3.1.3.6). Catalysed by 5'/3'-nucleotidase: PP1Y_AT18449, PP1Y_Mpl3617.
Sulfate => Adenylyl sulfate. ATP + Sulfate <=> Diphosphate + Adenylyl sulfate (R00529, EC 2.7.7.4). Catalysed by bifunctional enzyme CysN/CysC: PP1Y_AT28667; sulfate adenylyltransferase subunit 2: PP1Y_AT28683.
Adenylyl sulfate => 3'-Phosphoadenylyl sulfate. ATP + Adenylyl sulfate <=> ADP + 3'-Phosphoadenylyl sulfate (R00509, EC 2.7.1.25). Catalysed by bifunctional enzyme CysN/CysC: PP1Y_AT28667.

The pathway described above: Purine metabolism - Novosphingobium sp. PP1Y
KEGG pathway npp00230
Class: Metabolism > Nucleotide metabolism

## Modules complete in this genome
De novo purine biosynthesis, PRPP + glutamine => IMP (M00048)
Adenine ribonucleotide biosynthesis, IMP => ADP,ATP (M00049)
Guanine ribonucleotide biosynthesis, IMP => GDP,GTP (M00050)
Deoxyribonucleotide biosynthesis, ADP/GDP/CDP/UDP => dATP/dGTP/dCTP/dUTP (M00053)
PRPP biosynthesis, ribose-5P => PRPP (M00005)
Adenine ribonucleotide degradation, AMP => Urate (M00958)
